N(7)-methylguanine-tRNA biosynthesis in Sulfidibacter corallicola

Class: tRNA modification. Proteins placed by automatic annotation (unreviewed entries).

Member: tRNA (guanine(46)-N(7))-methyltransferase (EC 2.1.1.33). Genes: trmB (J3U87_34990, A0A8A4TMP0)
  guanosine(46) in tRNA + S-adenosyl-L-methionine = N(7)-methylguanosine(46) in tRNA + S-adenosyl-L-homocysteine [RHEA:42708]
